Ribosome 50S subunit in gamma proteobacterium SS-5

Genome GCA_009497875.2 (Gammaproteobacteria); 33 of 33 orthologous groups present.

- RplA, Ribosomal protein L1 (COG0081): D5125_00935 (QFY88158.1, 231 aa)
- RplB, Ribosomal protein L2 (COG0090): D5125_11455 (QFY90048.1, 275 aa)
- RplC, Ribosomal protein L3 (COG0087): D5125_11440 (QFY90046.1, 216 aa)
- RplD, Ribosomal protein L4 (COG0088): D5125_11445 (QFY91141.1, 200 aa)
- RplE, Ribosomal protein L5 (COG0094): D5125_11500 (QFY90057.1, 179 aa)
- RplF, Ribosomal protein L6P/L9E (COG0097): D5125_11515 (QFY90060.1, 178 aa)
- RplI, Ribosomal protein L9 (COG0359): D5125_02170 (QFY88381.1, 151 aa)
- RplJ, Ribosomal protein L10 (COG0244): D5125_00930 (QFY88157.1, 175 aa)
- RplK, Ribosomal protein L11 (COG0080): D5125_00940 (QFY88159.1, 144 aa)
- RplL, Ribosomal protein L7/L12 (COG0222): D5125_00925 (QFY88156.1, 125 aa)
- RplM, Ribosomal protein L13 (COG0102): D5125_16640 (QFY90954.1, 142 aa)
- RplN, Ribosomal protein L14 (COG0093): D5125_11490 (QFY90055.1, 122 aa)
- RplO, Ribosomal protein L15 (COG0200): D5125_11535 (QFY90062.1, 144 aa)
- RplP, Ribosomal protein L16/L10AE (COG0197): D5125_11475 (QFY90052.1, 137 aa)
- RplQ, Ribosomal protein L17 (COG0203): D5125_11570 (QFY90069.1, 134 aa)
- RplR, Ribosomal protein L18 (COG0256): D5125_11520 (QFY91142.1, 118 aa)
- RplS, Ribosomal protein L19 (COG0335): D5125_08845 (QFY89584.1, 114 aa)
- RplT, Ribosomal protein L20 (COG0292): D5125_15160 (QFY90698.1, 118 aa)
- RplU, Ribosomal protein L21 (COG0261): D5125_04135 (QFY88731.1, 103 aa)
- RplV, Ribosomal protein L22 (COG0091): D5125_11465 (QFY90050.1, 110 aa)
- RplW, Ribosomal protein L23 (COG0089): D5125_11450 (QFY90047.1, 98 aa)
- RplX, Ribosomal protein L24 (COG0198): D5125_11495 (QFY90056.1, 105 aa)
- RplY, Ribosomal protein L25 (general stress protein Ctc) (COG1825): D5125_08540 (QFY89529.1, 194 aa)
- RpmA, Ribosomal protein L27 (COG0211): D5125_04140 (QFY88732.1, 86 aa)
- RpmB, Ribosomal protein L28 (COG0227): D5125_03215 (QFY88566.1, 78 aa)
- RpmC, Ribosomal protein L29 (COG0255): D5125_11480 (QFY90053.1, 66 aa)
- RpmD, Ribosomal protein L30/L7E (COG1841): D5125_11530 (QFY91143.1, 62 aa)
- RpmE, Ribosomal protein L31 (COG0254): D5125_09560 (QFY89714.1, 68 aa)
- RpmF, Ribosomal protein L32 (COG0333): D5125_14575 (QFY90597.1, 60 aa)
- RpmG, Ribosomal protein L33 (COG0267): D5125_03210 (QFY88565.1, 55 aa)
- RpmH, Ribosomal protein L34 (COG0230): D5125_07305 (QFY89307.1, 44 aa)
- RpmI, Ribosomal protein L35 (COG0291): D5125_15155 (QFY90697.1, 65 aa)
- RpmJ, Ribosomal protein L36 (COG0257): D5125_11545 (QFY90064.1, 37 aa)
